# ABC transporters - Ligilactobacillus acidipiscis
KEGG pathway laca02010
Organism: Ligilactobacillus acidipiscis (Prokaryotes > Bacteria > Bacilli > Ligilactobacillus)
Derived from the reference map by orthology, which does not show that the pathway is active here.
Class: Environmental Information Processing > Membrane transport

The ATP-binding cassette (ABC) transporters form one of the largest known protein families, and are widespread in bacteria, archaea, and eukaryotes. They couple ATP hydrolysis to active transport of a wide variety of substrates such as ions, sugars, lipids, sterols, peptides, proteins, and drugs. The structure of a prokaryotic ABC transporter usually consists of three components; typically two integral membrane proteins each having six transmembrane segments, two peripheral proteins that bind and hydrolyze ATP, and a periplasmic (or lipoprotein) substrate-binding protein. Many of the genes for the three components form operons as in fact observed in many bacterial and archaeal genomes. On the other hand, in a typical eukaryotic ABC transporter, the membrane spanning protein and the ATP-binding protein are fused, forming a multi-domain protein with the membrane-spanning domain (MSD) and the nucleotide-binding domain (NBD).

Interactions and regulation (reference wiring, genes placed by orthology):
* Key: -> activation, -| inhibition, => induced expression, =| repressed expression, --- binding, -+- dissociation, ..> indirect effect, -/- lost interaction, ... state change.
* Orthophosphate is linked to the complex of LAC1533_0879 [pstB]/LAC1533_0880 [pstB] + LAC1533_0878 [pstA] + LAC1533_0877 [pstC] + LAC1533_1612 [pstS]/LAC1533_0876 [pstS] (relation type not given)
* L-Glutamine is linked to the complex of LAC1533_1493 [glnQ] + LAC1533_2067 [glnH] (relation type not given)
* Orthophosphoric monoester is linked to the complex of LAC1533_0031 [phnC] + LAC1533_0032 [phnE]/LAC1533_0033 [phnE] + LAC1533_0030 [phnD]/LAC1533_0519 [phnD] (relation type not given)
* Teichoic acid is linked to LAC1533_1591 [tagH] (relation type not given)
* L-Aspartate/L-Glutamate/L-Glutamine is linked to the complex of LAC1533_1826 [peb1A] + LAC1533_1824 [peb1B]/LAC1533_1825 [peb1B] + LAC1533_2234 [peb1C]/LAC1533_1827 [peb1C] (relation type not given)
* L-Cystine is linked to the complex of LAC1533_0085 [tcyC] + LAC1533_0084 [tcyB] + LAC1533_0086 [tcyA] (relation type not given)
* L-Arginine/L-Lysine/L-Histidine is linked to the complex of LAC1533_0191 [artP] + LAC1533_0192 [artQ] + LAC1533_0993 [artR] (relation type not given)
* Maltose/Maltodextrin is linked to LAC1533_0442 [msmX]/LAC1533_1849 [msmX] (relation type not given)
* Betaine/Choline/L-Proline is linked to the complex of LAC1533_0244 [proV]/LAC1533_2247 [proV] + LAC1533_1943 [proX]/LAC1533_2243 [proX] (relation type not given)
* Betaine/Choline/L-Proline is linked to the complex of LAC1533_0689 [opuA]/LAC1533_2307 [opuA] + LAC1533_0690 [opuBD]/LAC1533_0692 [opuBD] + LAC1533_0691 [opuC]/LAC1533_2308 [opuC] (relation type not given)
* Galactose oligosaccharide/Cyclomaltodextrin/Maltodextrin is linked to LAC1533_0442 [msmX]/LAC1533_1849 [msmX] (relation type not given)
* Melibiose/Raffinose/Isomaltotriose is linked to the complex of LAC1533_0442 [msmX]/LAC1533_1849 [msmX] + LAC1533_1847 [msmF] + LAC1533_1848 [msmE] (relation type not given)
* Mannitol/D-Sorbitol is linked to LAC1533_0442 [msmX]/LAC1533_1849 [msmX] (relation type not given)
* D-Methionine is linked to the complex of LAC1533_0541 [metN]/LAC1533_1839 [metN] + LAC1533_0542 [metI] + LAC1533_0543 [metQ]/LAC1533_1837 [metQ] (relation type not given)
* Sucrose/Maltose/alpha,alpha-Trehalose is linked to LAC1533_0442 [msmX]/LAC1533_1849 [msmX] (relation type not given)
* Oligopeptide is linked to the complex of LAC1533_1816 [oppF] + LAC1533_1817 [oppD] + LAC1533_1818 [oppC] + LAC1533_1819 [oppB] + LAC1533_0329 [oppA] group (LAC1533_0329 [oppA], LAC1533_0395 [oppA], LAC1533_0473 [oppA], LAC1533_0144 [oppA], LAC1533_1820 [oppA]) (relation type not given)
* Cellobiose is linked to LAC1533_0442 [msmX]/LAC1533_1849 [msmX] (relation type not given)
* alpha-1,5-L-Arabinobiose/alpha-1,5-L-Arabinotriose/alpha-1,5-L-Arabinotetraose is linked to LAC1533_0442 [msmX]/LAC1533_1849 [msmX] (relation type not given)
* Chitobiose is linked to LAC1533_0442 [msmX]/LAC1533_1849 [msmX] (relation type not given)
* Coelichelin/Fe-enterobactin is linked to the complex of LAC1533_2344 [fagD] + LAC1533_2343 [fepD] + LAC1533_2341 [fepC] + LAC1533_2342 [fepG] (relation type not given)
* D-Glucose/D-Mannose is linked to LAC1533_0442 [msmX]/LAC1533_1849 [msmX] (relation type not given)
* Adenosine/Inosine/Uridine is linked to the complex of LAC1533_0379 [bmpA] + LAC1533_0382 [nupC] + LAC1533_0380 [nupA] + LAC1533_0381 [nupB] (relation type not given)
* Biotin is linked to LAC1533_2347 [bioY] (relation type not given)
* Biotin is linked to the complex of LAC1533_0659 [ecfT]/LAC1533_2103 [ecfT]/LAC1533_1725 [ecfT] + LAC1533_1727 [ecfA1] + LAC1533_2347 [bioY] + LAC1533_1726 [ecfA2] (relation type not given)

Genes:
* LAC1533_1943: Glycine betaine ABC transport system, glycine betaine-binding protein OpuAC [K02002]
* LAC1533_2243: Glycine betaine ABC transport system, glycine betaine-binding protein OpuAC [K02002]
* LAC1533_0244: Glycine betaine ABC transport system, ATP-binding protein OpuAA [K02000; EC 7.6.2.9]
* LAC1533_2247: Glycine betaine ABC transport system, ATP-binding protein OpuAA [K02000; EC 7.6.2.9]
* LAC1533_0691: Osmotically activated L-carnitine/choline ABC transporter, substrate-binding protein OpuCC [K05845]
* LAC1533_2308: L-proline glycine betaine binding ABC transporter protein ProX (TC 3.A.1.12.1) / Osmotic adaptation [K05845]
* LAC1533_0690: Osmotically activated L-carnitine/choline ABC transporter, permease protein OpuCB [K05846]
* LAC1533_0692: Osmotically activated L-carnitine/choline ABC transporter, permease protein OpuCD [K05846]
* LAC1533_0689: Osmotically activated L-carnitine/choline ABC transporter, ATP-binding protein OpuCA [K05847; EC 7.6.2.9]
* LAC1533_2307: L-proline glycine betaine ABC transport system permease protein ProV (TC 3.A.1.12.1) [K05847; EC 7.6.2.9]
* LAC1533_0442: Multiple sugar ABC transporter, ATP-binding protein [K10112; EC 7.5.2.-]
* LAC1533_1849: Maltose/maltodextrin transport ATP-binding protein MalK [K10112; EC 7.5.2.-]
* LAC1533_1848: Multiple sugar ABC transporter, substrate-binding protein [K10117]
* LAC1533_1847: Multiple sugar ABC transporter, membrane-spanning permease protein MsmF [K10118]
* LAC1533_0379: Nucleoside-binding protein [K07335]
* LAC1533_0381: Unspecified monosaccharide ABC transport system, permease component I [K23535]
* LAC1533_0382: Unspecified monosaccharide ABC transport system, permease component 2 [K23536]
* LAC1533_0380: Putative deoxyribose-specific ABC transporter, ATP-binding protein [K23537]
* LAC1533_2130: Ribose ABC transport system, high affinity permease RbsD (TC 3.A.1.2.1) [K06726; EC 5.4.99.62]
* LAC1533_1612: Phosphate ABC transporter, periplasmic phosphate-binding protein PstS (TC 3.A.1.7.1) [K02040]
* LAC1533_0876: Phosphate ABC transporter, periplasmic phosphate-binding protein PstS (TC 3.A.1.7.1) [K02040]
* LAC1533_0877: Phosphate transport system permease protein PstC (TC 3.A.1.7.1) [K02037]
* LAC1533_0878: Phosphate transport system permease protein PstA (TC 3.A.1.7.1) [K02038]
* LAC1533_0879: Phosphate transport ATP-binding protein PstB (TC 3.A.1.7.1) [K02036; EC 7.3.2.1]
* LAC1533_0880: Phosphate transport ATP-binding protein PstB (TC 3.A.1.7.1) [K02036; EC 7.3.2.1]
* LAC1533_0030: Phosphonate ABC transporter phosphate-binding periplasmic component (TC 3.A.1.9.1) [K02044]
* LAC1533_0519: Phosphonate ABC transporter phosphate-binding periplasmic component (TC 3.A.1.9.1) [K02044]
* LAC1533_0032: Phosphonate ABC transporter permease protein phnE2 (TC 3.A.1.9.1) [K02042]
* LAC1533_0033: Phosphonate ABC transporter permease protein phnE1 (TC 3.A.1.9.1) [K02042]
* LAC1533_0031: Phosphonate ABC transporter ATP-binding protein (TC 3.A.1.9.1) [K02041; EC 7.3.2.2]
* LAC1533_2067: / Glutamine transport system permease protein GlnP (TC 3.A.1.3.2) [K10036]
* LAC1533_1493: Glutamate transport ATP-binding protein [K10038; EC 7.4.2.1]
* LAC1533_1826: Glutamine ABC transporter, periplasmic glutamine-binding protein (TC 3.A.1.3.2) [K10039]
* LAC1533_1824: Glutamate transport membrane-spanning protein [K10040]
* LAC1533_1825: Glutamate transport membrane-spanning protein [K10040]
* LAC1533_2234: Glutamate transport ATP-binding protein [K10041; EC 7.4.2.1]
* LAC1533_1827: Glutamate transport ATP-binding protein [K10041; EC 7.4.2.1]
* LAC1533_0086: ABC-type amino acid transport/signal transduction system, periplasmic component/domain [K02424]
* LAC1533_0084: amino acid ABC transporter, permease protein [K10009]
* LAC1533_0085: Cell division transporter, ATP-binding protein FtsE (TC 3.A.5.1.1) [K10010; EC 7.4.2.1]
* LAC1533_0191: Amino acid ABC transporter, amino acid-binding/permease protein [K23059]
* LAC1533_0192: Amino acid ABC transporter, amino acid-binding/permease protein [K17077]
* LAC1533_0993: Cell division transporter, ATP-binding protein FtsE (TC 3.A.5.1.1) [K23060; EC 7.4.2.1]
* LAC1533_0543: Methionine ABC transporter substrate-binding protein [K02073]
* LAC1533_1837: Methionine ABC transporter substrate-binding protein [K02073]
* LAC1533_0542: Methionine ABC transporter permease protein [K02072]
* LAC1533_0541: Methionine ABC transporter ATP-binding protein [K02071]
* LAC1533_1839: Methionine ABC transporter ATP-binding protein [K02071]
* LAC1533_0329: Oligopeptide ABC transporter, periplasmic oligopeptide-binding protein OppA (TC 3.A.1.5.1) [K15580]
* LAC1533_0395: Oligopeptide ABC transporter, periplasmic oligopeptide-binding protein OppA (TC 3.A.1.5.1) [K15580]
* LAC1533_0473: Oligopeptide ABC transporter, periplasmic oligopeptide-binding protein OppA (TC 3.A.1.5.1) [K15580]
* LAC1533_0144: Oligopeptide ABC transporter, periplasmic oligopeptide-binding protein OppA (TC 3.A.1.5.1) [K15580]
* LAC1533_1820: Oligopeptide ABC transporter, periplasmic oligopeptide-binding protein OppA (TC 3.A.1.5.1) [K15580]
* LAC1533_1819: Oligopeptide transport system permease protein OppB (TC 3.A.1.5.1) [K15581]
* LAC1533_1818: Oligopeptide transport system permease protein OppC (TC 3.A.1.5.1) [K15582]
* LAC1533_1817: Oligopeptide transport ATP-binding protein OppD (TC 3.A.1.5.1) [K15583]
* LAC1533_1816: Oligopeptide transport ATP-binding protein OppF (TC 3.A.1.5.1) [K10823]
* LAC1533_2344: Iron compound ABC uptake transporter substrate-binding protein PiaA [K25286]
* LAC1533_2343: ABC-type Fe3+-siderophore transport system, permease component [K23186]
* LAC1533_2342: ABC-type Fe3+-siderophore transport system, permease 2 component [K23187]
* LAC1533_2341: ABC transporter ATP-binding protein [K23188; EC 7.2.2.17, 7.2.2.-]
* LAC1533_2347: Substrate-specific component BioY of biotin ECF transporter [K03523]
* LAC1533_0659: Transmembrane component MtsC of energizing module of methionine-regulated ECF transporter [K16785]
* LAC1533_2103: Transmembrane component YkoC of energizing module of thiamin-regulated ECF transporter for HydroxyMethylPyrimidine [K16785]
* LAC1533_1725: Transmembrane component of general energizing module of ECF transporters [K16785]
* LAC1533_1727: ATPase component of general energizing module of ECF transporters [K16786; EC 7.-.-.-]
* LAC1533_1726: ATPase component of general energizing module of ECF transporters [K16787; EC 7.-.-.-]
* LAC1533_1591: ABC transporter ATP-binding protein [K09693; EC 7.5.2.4]
* LAC1533_0829: Cell division protein FtsX [K09811]
* LAC1533_0828: Cell division transporter, ATP-binding protein FtsE (TC 3.A.5.1.1) [K09812]
* LAC1533_1876: Cell division transporter, ATP-binding protein FtsE (TC 3.A.5.1.1) [K09812]
* LAC1533_0304: ABC transporter, ATP-binding and permease protein [K18889]
* LAC1533_0305: ABC transporter, ATP-binding and permease protein [K18890]
* LAC1533_0351: Multidrug resistance ABC transporter ATP-binding and permease protein [K18887]
* LAC1533_0352: Lipid A export ATP-binding/permease protein MsbA [K18888]
* LAC1533_0676: Transport ATP-binding protein CydC [K16012]
* LAC1533_0675: Transport ATP-binding protein CydD [K16013]
* LAC1533_2302: COG0488: ATPase components of ABC transporters with duplicated ATPase domains [K19350]
